Thiamine diphosphate biosynthesis in Marinicauda pacifica

Class: Cofactor biosynthesis. Proteins placed by automatic annotation (unreviewed entries).

Sub-pathway: thiamine phosphate from 4-amino-2-methyl-5-diphosphomethylpyrimidine and 4-methyl-5-(2-phosphoethyl)-thiazole
Step 1 of 1: thiamine phosphate synthase (EC 2.5.1.3). Genes: thiE (E5162_08265, A0A4S2HAU0)
  2-(2-carboxy-4-methylthiazol-5-yl)ethyl phosphate + 4-amino-2-methyl-5-(diphosphooxymethyl)pyrimidine + 2 H(+) = thiamine phosphate + CO2 + diphosphate [RHEA:47848]
  2-[(2R,5Z)-2-carboxy-4-methylthiazol-5(2H)-ylidene]ethyl phosphate + 4-amino-2-methyl-5-(diphosphooxymethyl)pyrimidine + 2 H(+) = thiamine phosphate + CO2 + diphosphate [RHEA:47844]
  4-methyl-5-(2-phosphooxyethyl)-thiazole + 4-amino-2-methyl-5-(diphosphooxymethyl)pyrimidine + H(+) = thiamine phosphate + diphosphate [RHEA:22328]

Sub-pathway: thiamine diphosphate from thiamine phosphate
Step 1 of 1: thiamine-phosphate kinase (EC 2.7.4.16). Genes: thiL (E5162_04680, A0A4S2HF91)
  thiamine phosphate + ATP = thiamine diphosphate + ADP [RHEA:15913]

Not placed at a step:
Member: phosphomethylpyrimidine synthase (EC 4.1.99.17). Genes: thiC (E5162_08030, A0A4S2HB66)
  5-amino-1-(5-phospho-beta-D-ribosyl)imidazole + S-adenosyl-L-methionine = 4-amino-2-methyl-5-(phosphooxymethyl)pyrimidine + CO + 5'-deoxyadenosine + formate + L-methionine + 3 H(+) [RHEA:24840]
Member: thiazole synthase (EC 2.8.1.10). Genes: E5162_14300 (A0A4S2H775), thiG (E5162_03625, A0A4S2HE99)
  [ThiS sulfur-carrier protein]-C-terminal-Gly-aminoethanethioate + 2-iminoacetate + 1-deoxy-D-xylulose 5-phosphate = [ThiS sulfur-carrier protein]-C-terminal Gly-Gly + 2-[(2R,5Z)-2-carboxy-4-methylthiazol-5(2H)-ylidene]ethyl phosphate + 2 H2O + H(+) [RHEA:26297]
Other members. Genes: thiD (E5162_10885, A0A4S2HAV7)
